Protein ubiquitination in Zygosaccharomyces rouxii

Class: Protein modification. Proteins placed by automatic annotation (unreviewed entries).

Other members. Genes: ZYRO0B03938g (C5DQY2), ZYRO0B10450g (C5DRQ9), ZYRO0B10670g (C5DRR9), ZYRO0B10692g (C5DRS0), ZYRO0B12804g (C5DS06), ZYRO0C03058g (C5DSU4), ZYRO0C07194g (C5DTB8), ZYRO0D08404g (C5DVP7), ZYRO0D10384g (C5DVY4), ZYRO0D13794g (C5DWC9), ZYRO0F05698g (C5DXK0), ZYRO0F12760g (C5DYG2), ZYRO0G02266g (C5DZ85), ZYRO0G07898g (C5DZX1), ZYRO0G18920g (C5E186), ZYRO0E05632g (C5E4F9)
